Glycerol degradation via glycerol kinase pathway in Flavobacterium frigoris

Class: Polyol metabolism. Proteins placed by automatic annotation (unreviewed entries).

Sub-pathway: sn-glycerol 3-phosphate from glycerol
Step 1 of 1: glycerol kinase (EC 2.7.1.30). Genes: glpK (SAMN05444355_102198, A0A1H9FHQ9)
  glycerol + ATP = sn-glycerol 3-phosphate + ADP + H(+) [RHEA:21644]
